Organism: Solanum tuberosum
Source: MapMan bin assignment (PLAZA 5.0)

Genes assigned to this bin (1):
- PGSC0003DMG400014166

MapMan bin: RNA processing > pre-mRNA splicing > U2-type-intron-specific major spliceosome > U2 small nuclear ribonucleoprotein particle (snRNP) > protein factor (U2A)
Identifier: 16.2.1.2.1
Parent bin: RNA processing > pre-mRNA splicing > U2-type-intron-specific major spliceosome > U2 small nuclear ribonucleoprotein particle (snRNP)
